Protein biosynthesis > aminoacyl-tRNA synthetase activities > phenylalanine-tRNA ligase
Chenopodium quinoa, MapMan bin assignment (PLAZA 5.0)

Identifier: 17.2.15
Parent bin: Protein biosynthesis > aminoacyl-tRNA synthetase activities

Genes assigned to this bin (2):
- AUR62010256
- LOC110682467 (phenylalanine--tRNA ligase, chloroplastic/mitochondrial-like)
